Regulon: maker-scaffold02275-augustus-gene-0.16 targets (part 12 of 24)
Species: Castanea mollissima
Database: PlantRegMap

Genes with the motif in their promoter, continued:
g48678, augustus_masked-scaffold00098-abinit-gene-1.6, g21858, g56573, maker-scaffold04816-augustus-gene-0.20, g41435, g69609, g46004, snap_masked-scaffold02298-abinit-gene-0.19, g70114, g43870, augustus_masked-scaffold07450-abinit-gene-0.0, g25441, g32103, maker-scaffold00730-augustus-gene-0.35, augustus_masked-scaffold02463-abinit-gene-0.2, g3208, g10383, g70911, g51475, g68372, g66720, g4993, g2760, maker-scaffold10327-augustus-gene-0.9,
g27509, maker-scaffold00679-augustus-gene-0.41, g32482, g50225, augustus_masked-scaffold13408-abinit-gene-0.1, g56142, g75070, g26540, augustus_masked-scaffold06685-abinit-gene-0.1, g35209, augustus_masked-scaffold06851-abinit-gene-0.5, g17699, maker-scaffold23046-augustus-gene-0.1, maker-scaffold07102-snap-gene-0.19, g39749, maker-scaffold04331-snap-gene-0.25, maker-scaffold01975-snap-gene-0.36, g31999, g58433, augustus_masked-scaffold03988-abinit-gene-0.2, g53354, g36934, g40664, g33386, g70786,
g67746, augustus_masked-scaffold17786-abinit-gene-0.0, g40220, g35974, snap_masked-scaffold09191-abinit-gene-0.7, maker-scaffold08542-augustus-gene-0.12, g74865, g47416, maker-scaffold03012-snap-gene-0.24, g14838, augustus_masked-scaffold05561-abinit-gene-0.4, g62140, g60935, g37472, g38413, g4431, g74450, g30631, augustus_masked-scaffold16431-abinit-gene-0.2, g9925, g52336, g59129, g36746, maker-scaffold15076-augustus-gene-0.6, augustus_masked-scaffold06390-abinit-gene-0.7,
maker-scaffold06936-augustus-gene-0.16, g69830, maker-scaffold28987-snap-gene-0.3, g56211, maker-scaffold12459-augustus-gene-0.5, maker-scaffold06285-snap-gene-0.14, g49728, augustus_masked-scaffold12874-abinit-gene-0.1, maker-scaffold02753-augustus-gene-0.26, g938, g193, g34776, maker-scaffold00222-snap-gene-0.58, g16686, augustus_masked-scaffold22442-abinit-gene-0.0, g54804, g11089, g54362, maker-scaffold02331-snap-gene-0.37, snap_masked-scaffold11204-abinit-gene-0.4, g70497, g41047, g77620, g35367, g23282,
augustus_masked-scaffold03431-abinit-gene-0.2, g2336, maker-scaffold00403-augustus-gene-0.23, maker-scaffold08680-snap-gene-0.14, maker-scaffold10196-augustus-gene-0.14, maker-scaffold13558-snap-gene-0.5, maker-scaffold01409-snap-gene-0.42, g45033, g18448, g59727, g15321, g33351, g39407, g73521, maker-scaffold00215-augustus-gene-0.33, g8604, g4903, g15791, maker-scaffold07853-snap-gene-0.13, g56383, maker-scaffold02456-augustus-gene-0.20, maker-scaffold00105-snap-gene-1.40, maker-scaffold01823-augustus-gene-0.21, snap_masked-scaffold07661-abinit-gene-0.10, g40522,
g47027, g26560, maker-scaffold00206-augustus-gene-0.48, g44461, g11894, g1557, augustus_masked-scaffold01549-abinit-gene-0.4, g69803, g39213, g52962, maker-scaffold00674-snap-gene-0.45, g67874, g58447, maker-scaffold10580-augustus-gene-0.8, maker-scaffold03483-snap-gene-0.23, g12301, g24716, g12028, maker-scaffold07833-augustus-gene-0.11, g69300, g61841, g26515, g46711, g7212, g24165,
g24983, snap_masked-scaffold09031-abinit-gene-0.5, maker-scaffold20290-snap-gene-0.4, g26614, g58750, maker-scaffold02170-snap-gene-0.26, g12777, g39452, snap_masked-scaffold02777-abinit-gene-0.14, maker-scaffold05744-snap-gene-0.18, g26079, g35551, augustus_masked-scaffold11930-abinit-gene-0.0, g20479, g24735, maker-scaffold03847-augustus-gene-0.20, augustus_masked-scaffold05755-abinit-gene-0.0, maker-scaffold07967-augustus-gene-0.16, maker-scaffold03659-augustus-gene-0.22, g32077, g37149, maker-scaffold00870-augustus-gene-0.30, g50059, maker-scaffold15858-augustus-gene-0.3, g59908,
g10235, g8650, g17244, g3455, g47885, g32948, maker-scaffold01772-snap-gene-0.35, g39968, g26925, g58087, maker-scaffold00690-augustus-gene-0.46, maker-scaffold01573-snap-gene-0.44, g35199, g28593, g36978, maker-scaffold01309-augustus-gene-0.31, augustus_masked-scaffold18630-abinit-gene-0.0, maker-scaffold03308-snap-gene-0.26, maker-scaffold13925-snap-gene-0.10, g36939, g7017, g40851, g18053, snap_masked-scaffold12860-abinit-gene-0.3, maker-scaffold01313-snap-gene-0.47,
g26868, maker-scaffold04055-augustus-gene-0.18, g15735, g72514, maker-scaffold00048-augustus-gene-1.49, g60393, snap_masked-scaffold10914-abinit-gene-0.5, g56019, maker-scaffold22449-snap-gene-0.4, g7022, g36705, g63352, maker-scaffold07410-snap-gene-0.6, g24552, augustus_masked-scaffold39621-abinit-gene-0.0, g66768, g28535, g22071, augustus_masked-scaffold09184-abinit-gene-0.3, g4958, maker-scaffold05977-augustus-gene-0.18, maker-scaffold19943-snap-gene-0.5, g7475, g39801, g12426,
g20435, g63378, g2706, maker-scaffold03891-augustus-gene-0.20, g17338, maker-scaffold05358-augustus-gene-0.13, g3673, g64176, maker-scaffold11777-augustus-gene-0.6, g70812, g43595, g16428, g14999, g62050, g73326, g24782, g53316, g44132, maker-scaffold00454-augustus-gene-0.44, g56933, g50429, g19858, g57017, g11543, g9072,
g73427, g30601, augustus_masked-scaffold02939-abinit-gene-0.1, augustus_masked-scaffold00290-abinit-gene-1.5, maker-scaffold11556-augustus-gene-0.6, maker-scaffold00899-augustus-gene-0.36, g53357, g54957, g45772, maker-scaffold06138-augustus-gene-0.12, g3418, g18703, g67680, g34135, maker-scaffold08300-augustus-gene-0.9, g25469, augustus_masked-scaffold13891-abinit-gene-0.0, g13481, g73887, g4438, g63112, g15566, maker-scaffold10840-augustus-gene-0.9, g2664, maker-scaffold12551-snap-gene-0.6,
g4994, maker-scaffold00922-augustus-gene-0.45, augustus_masked-scaffold05496-abinit-gene-0.1, g13652, g6976, g29604, g3983, g56195, maker-scaffold03772-snap-gene-0.18, g40618, maker-scaffold00563-augustus-gene-0.20, maker-scaffold01556-augustus-gene-0.16, g66312, augustus_masked-scaffold22845-abinit-gene-0.0, g37148, maker-scaffold00235-augustus-gene-1.25, g60007, g20019, g21223, g44596, g54519, g53296, g47596, augustus_masked-scaffold16264-abinit-gene-0.0, g7116,
snap_masked-scaffold07552-abinit-gene-0.7, g17844, augustus_masked-scaffold14110-abinit-gene-0.0, g32781, maker-scaffold00522-snap-gene-0.41, g67722, g13205, g32030, maker-scaffold00319-snap-gene-0.45, maker-scaffold02734-snap-gene-0.12, snap_masked-scaffold11495-abinit-gene-0.3, maker-scaffold11921-snap-gene-0.9, maker-scaffold01146-snap-gene-0.45, g63475, g59961, g28168, g34765, g15041, g57179, maker-scaffold04950-augustus-gene-0.14, maker-scaffold07007-snap-gene-0.8, g16073, g59412, g27357, maker-scaffold00907-snap-gene-0.48,
g26584, g30808, g13632, g42409, g61668, g21819, g41793, maker-scaffold01296-snap-gene-0.30, maker-scaffold02530-augustus-gene-0.31, augustus_masked-scaffold02774-abinit-gene-0.8, g37466, g31064, snap_masked-scaffold12322-abinit-gene-0.5, maker-scaffold09726-augustus-gene-0.10, maker-scaffold00297-augustus-gene-1.21, g14547, g20021, g13994, augustus_masked-scaffold00885-abinit-gene-0.1, g17054, augustus_masked-scaffold01366-abinit-gene-0.10, g8098, g63172, maker-scaffold02463-augustus-gene-0.31, augustus_masked-scaffold00047-abinit-gene-0.6,
maker-scaffold11900-snap-gene-0.5, g7230, g48130, g5953, g5115, g69673, maker-scaffold01092-snap-gene-0.46, g10089, maker-scaffold06513-augustus-gene-0.20, g13051, augustus_masked-scaffold00757-abinit-gene-0.20, g13396, maker-scaffold00878-augustus-gene-0.35, maker-scaffold03152-augustus-gene-0.19, g21518, maker-scaffold07599-augustus-gene-0.6, g58905, g14800, g66065, g58365, g35533, g29939, augustus_masked-scaffold06648-abinit-gene-0.3, g12783, g53184,
g46251, maker-scaffold30247-snap-gene-0.3, g24881, g32803, g5368, g42317, maker-scaffold03528-augustus-gene-0.14, g16859, augustus_masked-scaffold03264-abinit-gene-0.2, snap_masked-scaffold13398-abinit-gene-0.2, maker-scaffold05703-augustus-gene-0.7, g14910, g4039, maker-scaffold02578-snap-gene-0.31, g22222, maker-scaffold00769-snap-gene-0.43, maker-scaffold06258-augustus-gene-0.11, maker-scaffold01973-snap-gene-0.26, g17419, maker-scaffold06550-augustus-gene-0.14, maker-scaffold00709-augustus-gene-0.37, maker-scaffold02882-augustus-gene-0.17, maker-scaffold00287-snap-gene-1.31, g16911, maker-scaffold08423-snap-gene-0.15,
maker-scaffold00255-augustus-gene-1.14, g9487, snap_masked-scaffold17955-abinit-gene-0.3, augustus_masked-scaffold00772-abinit-gene-0.2, g34702, snap_masked-scaffold02766-abinit-gene-0.16, maker-scaffold01917-snap-gene-0.27, g5241, maker-scaffold01265-snap-gene-0.37, maker-scaffold08763-augustus-gene-0.11, g6621, g22138, g65221, g62232, g51715, g774, g10644, maker-scaffold11227-augustus-gene-0.7, g46363, augustus_masked-scaffold01823-abinit-gene-0.5, g50213, g39764, maker-scaffold03921-augustus-gene-0.19, maker-scaffold01148-augustus-gene-0.37, g50817,
g51791, maker-scaffold21660-snap-gene-0.5, g79735, g45909, maker-scaffold14211-snap-gene-0.7, g16435, g39770, augustus_masked-scaffold01582-abinit-gene-0.13, g43699, g40686, g10010, maker-scaffold12075-snap-gene-0.5, maker-scaffold01003-augustus-gene-0.44, g59983, maker-scaffold15441-snap-gene-0.7, g32214, g50166, g18411, maker-scaffold08667-augustus-gene-0.5, g9407, snap_masked-scaffold02495-abinit-gene-0.17, g71435, g38340, g58710, g22839,
g45103, maker-scaffold10841-snap-gene-0.5, g22233, g25374, maker-scaffold14459-augustus-gene-0.10, g6007, snap_masked-scaffold16067-abinit-gene-0.9, maker-scaffold18935-snap-gene-0.3, g35505, maker-scaffold01594-augustus-gene-0.19, g74190, g15967, maker-scaffold09297-snap-gene-0.7, g45269, g70391, g9922, g33504, g55785, maker-scaffold19259-snap-gene-0.4, maker-scaffold12323-augustus-gene-0.7, g20923, g48922, snap_masked-scaffold27540-abinit-gene-0.4, g34676, maker-scaffold04209-snap-gene-0.19,
g53916, g50184, g41727, g27502, maker-scaffold06884-augustus-gene-0.13, snap_masked-scaffold00222-abinit-gene-1.19, g42164, g1805, augustus_masked-scaffold04916-abinit-gene-0.0, g42854, g4825, augustus_masked-scaffold32976-abinit-gene-0.0, augustus_masked-scaffold01933-abinit-gene-0.1, g64658, g12828, g3002, maker-scaffold12929-augustus-gene-0.4, maker-scaffold04294-augustus-gene-0.16, g15501, maker-scaffold00246-augustus-gene-0.28, augustus_masked-scaffold02823-abinit-gene-0.3, g32494, g52422, maker-scaffold00367-augustus-gene-0.31, g52702,
maker-scaffold04300-snap-gene-0.27, g33954, maker-scaffold16738-snap-gene-0.4, g32997, maker-scaffold02335-snap-gene-0.30, g63636, g8363, maker-scaffold00025-snap-gene-1.39, g13314, g70351, maker-scaffold14744-snap-gene-0.6, g53659, maker-scaffold00036-augustus-gene-1.33, g23718, maker-scaffold05778-augustus-gene-0.13, g61590, g65602, g54692, g29471, g20316, maker-scaffold00813-snap-gene-0.59, g6950, maker-scaffold03942-augustus-gene-0.11, maker-scaffold15381-augustus-gene-0.4, g67712,
g14395, g73006, g39972, maker-scaffold18127-snap-gene-0.8, g57840, maker-scaffold00592-augustus-gene-1.8, g16721, g20375, g49493, g9839, augustus_masked-scaffold20972-abinit-gene-0.3, g51286, maker-scaffold01911-augustus-gene-0.24, g24062, g7816, maker-scaffold01935-snap-gene-0.30, g8803, g25542, maker-scaffold02540-augustus-gene-0.24, g2210, g78193, g55661, augustus_masked-scaffold00804-abinit-gene-0.12, maker-scaffold11542-snap-gene-0.8, g11516,
snap_masked-scaffold11845-abinit-gene-0.4, g35140, g5877, g54827, augustus_masked-scaffold05852-abinit-gene-0.0, augustus_masked-scaffold10737-abinit-gene-0.1, snap_masked-scaffold18668-abinit-gene-0.1, augustus_masked-scaffold06152-abinit-gene-0.6, maker-scaffold03119-augustus-gene-0.22, g60791, maker-scaffold03190-augustus-gene-0.16, maker-scaffold23923-augustus-gene-0.3, g20496, g42390, maker-scaffold05636-snap-gene-0.13, g54723, g60299, augustus_masked-scaffold07079-abinit-gene-0.2, g3392, g27999, g24861, g47438, g36884, augustus_masked-scaffold00226-abinit-gene-0.10, g62018,
g25729, maker-scaffold00075-snap-gene-0.39, g61225, g52108, maker-scaffold04039-augustus-gene-0.14, maker-scaffold02443-augustus-gene-0.21, maker-scaffold01760-augustus-gene-0.29, augustus_masked-scaffold08980-abinit-gene-0.0, g24841, maker-scaffold00698-snap-gene-0.37, g46937, g45452, g7660, g74257, maker-scaffold01987-snap-gene-0.31, maker-scaffold18010-augustus-gene-0.2, maker-scaffold17952-augustus-gene-0.2, augustus_masked-scaffold00666-abinit-gene-0.18, maker-scaffold03941-snap-gene-0.29, augustus_masked-scaffold06329-abinit-gene-0.0, g32349, g66104, g63918, g65510, g54132,
g14840, augustus_masked-scaffold21166-abinit-gene-0.0, g64084, g26866, augustus_masked-scaffold04444-abinit-gene-0.9, g52939, maker-scaffold05290-snap-gene-0.24, g51462, g24857, g71014, g32028, g77761, g63039, g68921, g5931, g7268, maker-scaffold01402-snap-gene-0.54, snap_masked-scaffold09034-abinit-gene-0.2, maker-scaffold01649-augustus-gene-0.29, maker-scaffold00223-snap-gene-0.22, maker-scaffold00409-augustus-gene-0.37, g77, g34215, g75559, g64886,
maker-scaffold03713-snap-gene-0.22, g1296, g64872, g46115, g60990, augustus_masked-scaffold33752-abinit-gene-0.0, g28722, g33076, g51528, g44791, g10974, maker-scaffold03180-augustus-gene-0.12, augustus_masked-scaffold00361-abinit-gene-0.7, g4244, g3254, g17075, snap_masked-scaffold00434-abinit-gene-1.4, g18188, g25693, g53447, maker-scaffold01318-augustus-gene-0.34, g65405, g80140, maker-scaffold01893-snap-gene-0.37, augustus_masked-scaffold00373-abinit-gene-1.3,
g12965, g21095, maker-scaffold00285-augustus-gene-0.35, g77903, maker-scaffold16132-snap-gene-0.4, g26963, maker-scaffold02769-snap-gene-0.23, g5495, maker-scaffold08241-augustus-gene-0.6, g426, maker-scaffold00436-augustus-gene-1.7, snap_masked-scaffold18203-abinit-gene-0.5, maker-scaffold16642-snap-gene-0.4, g16910, g33291, maker-scaffold04269-augustus-gene-0.24, g47482, g21499, g12640, g27369, g58001, g1887, g76855, maker-scaffold03851-augustus-gene-0.23, maker-scaffold14090-snap-gene-0.6,
maker-scaffold00084-snap-gene-1.43, maker-scaffold07842-augustus-gene-0.7, g49134, maker-scaffold00333-snap-gene-0.33, g933, g35785, g24287, maker-scaffold09126-augustus-gene-0.8, g27231, snap_masked-scaffold00858-abinit-gene-0.22, g49508, g34667, maker-scaffold14678-augustus-gene-0.10, g42486, g64808, g191, g41364, maker-scaffold01524-snap-gene-0.33, maker-scaffold03517-snap-gene-0.28, maker-scaffold00586-augustus-gene-0.43, g50221, g74439, g20084, g15017, g10870,
g20270, augustus_masked-scaffold08129-abinit-gene-0.3, augustus_masked-scaffold04126-abinit-gene-0.2, g60855, g47428, g65880, g79309, g50081, g23893, maker-scaffold02400-augustus-gene-0.9, g58480, g23580, g53121, g33457, g48257, g793, g71600, maker-scaffold00203-snap-gene-0.45, snap_masked-scaffold01024-abinit-gene-0.28, g58151, augustus_masked-scaffold18625-abinit-gene-0.0, g1584, g35104, maker-scaffold02865-augustus-gene-0.22, g1473,
g53006, maker-scaffold14012-snap-gene-0.6, snap_masked-scaffold03760-abinit-gene-0.10, maker-scaffold00818-augustus-gene-0.53, maker-scaffold08406-augustus-gene-0.12, augustus_masked-scaffold21811-abinit-gene-0.0, g27924, maker-scaffold26130-augustus-gene-0.2, maker-scaffold05593-augustus-gene-0.16, g15475, g35890, maker-scaffold00030-snap-gene-2.13, g73584, g70104, g4951, g45989, g79906, g51164, g16812, g41446, maker-scaffold02645-snap-gene-0.27, g56104, g21361, g42259, g17851,
snap_masked-scaffold09318-abinit-gene-0.17, maker-scaffold04664-snap-gene-0.18, g62874, maker-scaffold03516-augustus-gene-0.18, g40724, maker-scaffold02203-augustus-gene-0.24, snap_masked-scaffold20713-abinit-gene-0.1, g28409, g69285, augustus_masked-scaffold04317-abinit-gene-0.1, augustus_masked-scaffold05317-abinit-gene-0.0, maker-scaffold18860-augustus-gene-0.2, g21931, g68915, g5943, g17797, g2058, g27601, maker-scaffold02892-augustus-gene-0.18, augustus_masked-scaffold16124-abinit-gene-0.0, g59825, g36848, snap_masked-scaffold01030-abinit-gene-0.30, g33708, maker-scaffold20459-augustus-gene-0.2,
g27102, g24510, augustus_masked-scaffold01767-abinit-gene-0.6, augustus_masked-scaffold07979-abinit-gene-0.5, maker-scaffold03101-snap-gene-0.26, g23552, maker-scaffold02804-snap-gene-0.21, maker-scaffold03827-augustus-gene-0.17, snap_masked-scaffold12475-abinit-gene-0.3, g33032, g9844, g20887, g9574, maker-scaffold15418-augustus-gene-0.5, g24079, g15558, maker-scaffold05131-augustus-gene-0.18, maker-scaffold04313-augustus-gene-0.19, g23309, g29831, maker-scaffold14929-snap-gene-0.3, g40382, g76516, maker-scaffold00552-augustus-gene-1.5, maker-scaffold02083-augustus-gene-0.29,
maker-scaffold00948-augustus-gene-0.41, g70779, g12034, maker-scaffold01423-augustus-gene-0.29, g19032, g37503, g9581, g9015, g26999, g17085, g49628, g55569, g4267, g43007, g13772, g38183, maker-scaffold06547-augustus-gene-0.16, g61692, g19354, g25397, g77444, g39430, g33829, g43709, g56240,
maker-scaffold00822-augustus-gene-0.46, g20113, g55896, g45730, g41839, g26370, g61299, maker-scaffold05039-snap-gene-0.19, g12577, g70067, g1678, g52177, g51227, g15365, g48266, g34130, g72665, augustus_masked-scaffold02139-abinit-gene-0.7, g69677, g14008, g57272, g2216, g54406, g43025, snap_masked-scaffold10573-abinit-gene-0.6,
g35152, g50240, g54369, g12605, g20853, g70750, maker-scaffold03735-augustus-gene-0.14, maker-scaffold08519-snap-gene-0.17, maker-scaffold01605-snap-gene-0.38, maker-scaffold24105-snap-gene-0.5, g65646, g5928, g5619, maker-scaffold00009-augustus-gene-1.31, maker-scaffold00613-augustus-gene-0.24, g1476, maker-scaffold15315-snap-gene-0.7, g4540, g15991, maker-scaffold03904-augustus-gene-0.20, g2238, g9981, g61489, g44022, g57291,
maker-scaffold06242-snap-gene-0.8, maker-scaffold08240-augustus-gene-0.10, maker-scaffold06619-snap-gene-0.10, g21263, maker-scaffold03939-augustus-gene-0.15, g27881, maker-scaffold02793-snap-gene-0.22, augustus_masked-scaffold01489-abinit-gene-0.0, maker-scaffold10550-snap-gene-0.7, augustus_masked-scaffold13075-abinit-gene-0.1, g29568, g66760, g13026, maker-scaffold00148-augustus-gene-1.12, g4219, g33290, g15301, g59294, g64585, g43003, augustus_masked-scaffold03524-abinit-gene-0.8, g31959, g56740, g24246, g68305,
g55825, g52952, g59252, g63303, g50198, g7068, g7449, maker-scaffold05272-snap-gene-0.17, g6942, maker-scaffold24847-augustus-gene-0.2, g69410, maker-scaffold04654-augustus-gene-0.18, augustus_masked-scaffold03931-abinit-gene-0.3, g44974, g70851, maker-scaffold17420-snap-gene-0.5, g29581, g39621, g47262, g76198, augustus_masked-scaffold10356-abinit-gene-0.1, maker-scaffold00008-augustus-gene-2.60, g33255, g68927, g36753,
g51233, g35352, g54986, g36582, g63233, maker-scaffold08332-augustus-gene-0.9, augustus_masked-scaffold00011-abinit-gene-1.2, g65838, g21501, maker-scaffold05854-augustus-gene-0.9, g4407, augustus_masked-scaffold00403-abinit-gene-1.0, maker-scaffold07252-augustus-gene-0.15, g47958, g50187, g27467, g28436, g5100, maker-scaffold15024-snap-gene-0.7, maker-scaffold05971-augustus-gene-0.9, maker-scaffold05464-augustus-gene-0.18, g46616, g63876, maker-scaffold17204-snap-gene-0.4, g80317,
maker-scaffold02677-snap-gene-0.27, g35360, g13330, maker-scaffold06365-snap-gene-0.36, g30025, g19715, g12265, maker-scaffold01542-snap-gene-0.52, g52979, g12381, g43012, g74462, g21106, maker-scaffold07343-augustus-gene-0.15, g49070, g60818, g8523, maker-scaffold00500-snap-gene-0.36, maker-scaffold00169-augustus-gene-0.45, g17741, augustus_masked-scaffold13174-abinit-gene-0.3, g52711, augustus_masked-scaffold04667-abinit-gene-0.4, g44762, maker-scaffold03859-augustus-gene-0.11,
maker-scaffold13309-snap-gene-0.10, g65443, g30386, g76148, g49861, maker-scaffold02081-snap-gene-0.46, maker-scaffold00346-snap-gene-0.54, g30187, snap_masked-scaffold02353-abinit-gene-0.25, g32694, g22848, g17264, maker-scaffold09912-augustus-gene-0.7, maker-scaffold08437-augustus-gene-0.10, g59165, augustus_masked-scaffold06189-abinit-gene-0.4, g78436, g31711, g21761, g65388, g40754, maker-scaffold00014-snap-gene-0.23, maker-scaffold14496-augustus-gene-0.4, g39876, maker-scaffold14518-augustus-gene-0.4,
g38061, maker-scaffold05458-augustus-gene-0.14, g55243, g35096, g16187, g23638, snap_masked-scaffold01524-abinit-gene-0.22, g63391, g48421, g52007, maker-scaffold01998-snap-gene-0.24, g53558, g52513, maker-scaffold03773-snap-gene-0.20, g65571, g26770, g36133, maker-scaffold00248-snap-gene-0.32, g4051, g65875, augustus_masked-scaffold09214-abinit-gene-0.1, g39916, augustus_masked-scaffold16523-abinit-gene-0.0, maker-scaffold03173-augustus-gene-0.18, g49194,
maker-scaffold21010-snap-gene-0.4, g57047, g4349, g66666, g68069, g31162, g35101, maker-scaffold01024-augustus-gene-0.32, g24854, g47868, maker-scaffold00024-augustus-gene-0.35, maker-scaffold00960-snap-gene-0.44, maker-scaffold00236-snap-gene-0.28, g76757, g22379, maker-scaffold02403-snap-gene-0.28, augustus_masked-scaffold01510-abinit-gene-0.7, maker-scaffold05008-snap-gene-0.32, g1112, maker-scaffold01014-augustus-gene-0.39, snap_masked-scaffold02197-abinit-gene-0.13, maker-scaffold02615-snap-gene-0.30, g352, g30705, g9508,
g2644, maker-scaffold01664-augustus-gene-0.27, g11735, g18917, maker-scaffold20390-augustus-gene-0.3, g25535, g61937, g11375, g20943, g1755, g33018, g41545, g22141, maker-scaffold08764-snap-gene-0.14, g64785, g30260, g45035, g54966, g50661, snap_masked-scaffold24901-abinit-gene-0.2, maker-scaffold12985-snap-gene-0.5, g59920, maker-scaffold12454-augustus-gene-0.10, g57511, maker-scaffold02540-snap-gene-0.26,
augustus_masked-scaffold11862-abinit-gene-0.1, g57721, g47776, g67570, augustus_masked-scaffold05732-abinit-gene-0.0, g50931, g48815, g28485, augustus_masked-scaffold06495-abinit-gene-0.1, g15292, augustus_masked-scaffold30607-abinit-gene-0.0, maker-scaffold04248-snap-gene-0.19, g34114, g55703, maker-scaffold02737-snap-gene-0.27, g14294, snap_masked-scaffold02806-abinit-gene-0.15, g44615, g53598, g28730, g16369, augustus_masked-scaffold03304-abinit-gene-0.2, g30035, maker-scaffold02073-snap-gene-0.23, g20854,
maker-scaffold11119-snap-gene-0.14, g20412, g59130, g54758, snap_masked-scaffold03212-abinit-gene-0.14, g3749, maker-scaffold06683-snap-gene-0.18, g72641, g27839, g14138, g4180, g7850, g54042, g2251, g21960, g45914, g16775, maker-scaffold14567-augustus-gene-0.5, maker-scaffold08579-snap-gene-0.4, g956, g57485, g13802, g60023, g49773, g101,
g62203, g15713, g37785, maker-scaffold05282-augustus-gene-0.17, g1230, snap_masked-scaffold00081-abinit-gene-0.16, snap_masked-scaffold00077-abinit-gene-1.19, maker-scaffold01814-augustus-gene-0.29, g17291, g68834, g26041, g18215, maker-scaffold03649-augustus-gene-0.17, g49064, g16887, maker-scaffold06950-augustus-gene-0.12, g12303, g48312, g30123, g40467, g39513, g51469, g38393, g30320, g36518,
g1642, g20836, maker-scaffold00709-augustus-gene-0.38, g8216, g29688, maker-scaffold15999-augustus-gene-0.5, g2170, g49701, g14085, snap_masked-scaffold26546-abinit-gene-0.1, snap_masked-scaffold12632-abinit-gene-0.0, maker-scaffold13097-augustus-gene-0.6, maker-scaffold12445-snap-gene-0.14, g35467, g68126, g73143, g43344, g63293, augustus_masked-scaffold04148-abinit-gene-0.4, g44564, g44834, g58468, g43949, g38020, maker-scaffold06956-augustus-gene-0.13,
g51991, augustus_masked-scaffold03925-abinit-gene-0.3, g1218, g18725, g24283, augustus_masked-scaffold04434-abinit-gene-0.7, maker-scaffold01636-snap-gene-0.45, snap_masked-scaffold14677-abinit-gene-0.2, g12687, g13186, g26220, g71337, g27292, maker-scaffold28069-augustus-gene-0.2, maker-scaffold01590-augustus-gene-0.42, g42327, maker-scaffold01989-augustus-gene-0.24, g1382, augustus_masked-scaffold06072-abinit-gene-0.4, g22900, maker-scaffold01797-snap-gene-0.25, g16647, g79975, g16060, g33517,
g41063, maker-scaffold11453-augustus-gene-0.9, g74599, maker-scaffold05141-snap-gene-0.20, g12032, maker-scaffold05452-augustus-gene-0.13, g61565, g32978, g58505, g22496, maker-scaffold03646-augustus-gene-0.17, g8404, snap_masked-scaffold17216-abinit-gene-0.1, g4467, g75412, maker-scaffold05253-snap-gene-0.15, maker-scaffold05114-augustus-gene-0.10, maker-scaffold11999-snap-gene-0.6, g36756, g48636, g17657, augustus_masked-scaffold00050-abinit-gene-1.11, g53301, g19563, maker-scaffold01048-snap-gene-0.32,
maker-scaffold00868-augustus-gene-0.28, g52228, g4323, g53882, g66783, snap_masked-scaffold07069-abinit-gene-0.9, g64439, g59532, maker-scaffold02481-snap-gene-0.20, maker-scaffold05390-snap-gene-0.13, augustus_masked-scaffold02423-abinit-gene-0.3, g30021, maker-scaffold11889-augustus-gene-0.12, g67526, g21434, g28542, g47836, augustus_masked-scaffold02865-abinit-gene-0.10, g25722, augustus_masked-scaffold01953-abinit-gene-0.6, g53019, augustus_masked-scaffold09920-abinit-gene-0.2, maker-scaffold20796-augustus-gene-0.3, g33854, augustus_masked-scaffold32820-abinit-gene-0.0,
g60312, maker-scaffold10405-snap-gene-0.10, maker-scaffold02099-augustus-gene-0.27, maker-scaffold05465-snap-gene-0.14, maker-scaffold18494-augustus-gene-0.2, g33133, g3121, g43717, g21802, maker-scaffold31412-augustus-gene-0.2, maker-scaffold01516-augustus-gene-0.32, g13060, g19988, g46541, maker-scaffold10268-augustus-gene-0.7, snap_masked-scaffold14237-abinit-gene-0.1, g14214, g33270, snap_masked-scaffold03913-abinit-gene-0.13, g65436, maker-scaffold03256-augustus-gene-0.24, g33991, g5446, maker-scaffold04102-augustus-gene-0.30, maker-scaffold27319-augustus-gene-0.4,
g33941, g50663, g62840, g38827, g22290, g22430, augustus_masked-scaffold06169-abinit-gene-0.4, maker-scaffold00535-snap-gene-0.31, g18982, g44990, g69643, g42755, g50660, g31, augustus_masked-scaffold10263-abinit-gene-0.1, g60132, maker-scaffold12891-augustus-gene-0.9, g74768, g60218, maker-scaffold22808-snap-gene-0.5, g34334, maker-scaffold05839-snap-gene-0.17, maker-scaffold04299-snap-gene-0.24, g27942, g55727,
g6093, g1159, g12857, g29198, g37329, g23852, g64180, g20766, g56009, g25344, g33237, g55187, g52446, snap_masked-scaffold19071-abinit-gene-0.2, g64997, maker-scaffold07166-augustus-gene-0.9, g21829, maker-scaffold05996-augustus-gene-0.4, maker-scaffold03532-augustus-gene-0.17, g19513, g40894, g23521, g34839, g15793, g50295,
maker-scaffold23222-snap-gene-0.5, maker-scaffold01748-augustus-gene-0.27, g15907, g46665, g34720, g10046, g23255, g56613, maker-scaffold11651-snap-gene-0.9, g46695, g71104, g61380, g77155, g13739, augustus_masked-scaffold04962-abinit-gene-0.6, augustus_masked-scaffold00245-abinit-gene-1.0, maker-scaffold02568-snap-gene-0.40, g3918, augustus_masked-scaffold08436-abinit-gene-0.0, snap_masked-scaffold22865-abinit-gene-0.2, g19450, g28483, g50992, maker-scaffold00887-augustus-gene-0.40, g21090,
augustus_masked-scaffold01149-abinit-gene-0.11, maker-scaffold01189-augustus-gene-0.32, g47377, g75499, g1334, maker-scaffold02830-augustus-gene-0.24, maker-scaffold08930-augustus-gene-0.15, augustus_masked-scaffold03095-abinit-gene-0.1, g13041, g60836, g35141, g65893, g34833, g22624, maker-scaffold00962-snap-gene-0.45, snap_masked-scaffold01646-abinit-gene-0.25, g69183, g2094, snap_masked-scaffold04205-abinit-gene-0.9, maker-scaffold00971-augustus-gene-0.43, maker-scaffold09356-snap-gene-0.11, g66184, maker-scaffold08411-augustus-gene-0.7, snap_masked-scaffold00048-abinit-gene-1.18, g14640
